A KEGG organism pathway
Organism: Gottschalkiaceae bacterium SANA (Prokaryotes > Bacteria > other Bacillota > unclassified Gottschalkiaceae)
Projected from a reference pathway through KEGG orthologs, so not all of it need apply to this organism.
Only part of this genome's gene assignments is listed here.

Reactions:
* Acetoacetyl-CoA => Acetyl-CoA. 2 Acetyl-CoA <=> CoA + Acetoacetyl-CoA (R00238, EC 2.3.1.9). Catalysed by acetyl-CoA C-acetyltransferase: SANA_29710.
* Enzyme N6-(dihydrolipoyl)lysine => Enzyme N6-(lipoyl)lysine. Enzyme N6-(dihydrolipoyl)lysine + NAD+ <=> Enzyme N6-(lipoyl)lysine + NADH + H+ (R07618, EC 1.8.1.4). Catalysed by dihydrolipoyl dehydrogenase: lpdA_1 (SANA_03240), lpdA_2 (SANA_06130), lpdA_3 (SANA_10410), lpdA_4 (SANA_32140).

Name of this pathway: Lysine degradation - Gottschalkiaceae bacterium SANA
KEGG pathway gbx00310
Class: Metabolism > Amino acid metabolism
